MapMan bin: External stimuli response > temperature > sensing and signalling > temperature sensor protein (CNGC2)
Species: Aegilops tauschii
Database: MapMan bin assignment (PLAZA 5.0)
Identifier: 26.4.1.1
Parent bin: External stimuli response > temperature > sensing and signalling

Genes assigned to this bin (1):
- AET5Gv20915900
